L-leucine biosynthesis in Thalassoglobus neptunius

Class: Amino-acid biosynthesis. Proteins placed by automatic annotation (unreviewed entries).

Sub-pathway: L-leucine from 3-methyl-2-oxobutanoate
Step 1 of 4: 2-isopropylmalate synthase (EC 2.3.3.13). Genes: leuA_1 (KOR42_25740, A0A5C5X0S5)
  3-methyl-2-oxobutanoate + acetyl-CoA + H2O = (2S)-2-isopropylmalate + CoA + H(+) [RHEA:21524]
Step 2 of 4: 3-isopropylmalate dehydratase (EC 4.2.1.33). Genes: leuC (KOR42_06520, A0A5C5X4X7)
  (2R,3S)-3-isopropylmalate = (2S)-2-isopropylmalate [RHEA:32287]
Step 3 of 4: 3-isopropylmalate dehydrogenase (EC 1.1.1.85). Genes: leuB (KOR42_21450, A0A5C5X7V5)
  (2R,3S)-3-isopropylmalate + NAD(+) = 4-methyl-2-oxopentanoate + CO2 + NADH [RHEA:32271]
Step 4 of 4: branched-chain-amino-acid transaminase (EC 2.6.1.42). Genes: ilvE_2 (KOR42_31440, A0A5C5WN42)
  L-valine + 2-oxoglutarate = 3-methyl-2-oxobutanoate + L-glutamate [RHEA:24813]
  L-isoleucine + 2-oxoglutarate = (S)-3-methyl-2-oxopentanoate + L-glutamate [RHEA:24801]
  L-leucine + 2-oxoglutarate = 4-methyl-2-oxopentanoate + L-glutamate [RHEA:18321]
